Organism: [Clostridium] polysaccharolyticum. Proteins placed by automatic annotation (unreviewed entries).

Sub-pathway: 7,8-dihydroneopterin triphosphate from GTP
Step 1 of 1: GTP cyclohydrolase I (EC 3.5.4.16). Genes: folE (SAMN04487772_12632, A0A1I0EYP8)
  GTP + H2O = 7,8-dihydroneopterin 3'-triphosphate + formate + H(+) [RHEA:17473]

Pathway: 7,8-dihydroneopterin triphosphate biosynthesis (cofactor biosynthesis) in [Clostridium] polysaccharolyticum.
